RNA biosynthesis > RNA polymerase II-dependent transcription > transcription co-activation > MEDIATOR complex > middle module
Arabidopsis thaliana, MapMan bin assignment (PLAZA 5.0)

Identifier: 15.3.4.4.2
Parent bin: RNA biosynthesis > RNA polymerase II-dependent transcription > transcription co-activation > MEDIATOR complex
Child terms with annotated genes: RNA biosynthesis > RNA polymerase II-dependent transcription > transcription co-activation > MEDIATOR complex > middle module > component MED4 (1); RNA biosynthesis > RNA polymerase II-dependent transcription > transcription co-activation > MEDIATOR complex > middle module > component MED7 (2); RNA biosynthesis > RNA polymerase II-dependent transcription > transcription co-activation > MEDIATOR complex > middle module > component MED9 (2); RNA biosynthesis > RNA polymerase II-dependent transcription > transcription co-activation > MEDIATOR complex > middle module > component MED10 (2); RNA biosynthesis > RNA polymerase II-dependent transcription > transcription co-activation > MEDIATOR complex > middle module > component MED21 (1); RNA biosynthesis > RNA polymerase II-dependent transcription > transcription co-activation > MEDIATOR complex > middle module > component MED31 (1)

RNA biosynthesis > RNA polymerase II-dependent transcription > transcription co-activation > MEDIATOR complex > middle module > component MED4 (1):
- AT5G02850 (hydroxyproline-rich glycoprotein family protein)

RNA biosynthesis > RNA polymerase II-dependent transcription > transcription co-activation > MEDIATOR complex > middle module > component MED7 (2):
- AT5G03220 (Mediator complex, subunit Med7)
- AT5G03500 (Mediator complex, subunit Med7)

RNA biosynthesis > RNA polymerase II-dependent transcription > transcription co-activation > MEDIATOR complex > middle module > component MED9 (2):
- MED9 (mediator of RNA polymerase II transcription subunit-like protein)
- AT1G29580 (mediator of RNA polymerase II transcription subunit)

RNA biosynthesis > RNA polymerase II-dependent transcription > transcription co-activation > MEDIATOR complex > middle module > component MED10 (2):
- AT1G26665 (Mediator complex, subunit Med10)
- MED10A (Mediator complex, subunit Med10)

RNA biosynthesis > RNA polymerase II-dependent transcription > transcription co-activation > MEDIATOR complex > middle module > component MED21 (1):
MED21

RNA biosynthesis > RNA polymerase II-dependent transcription > transcription co-activation > MEDIATOR complex > middle module > component MED31 (1):
MED31
